Acetyl-CoA biosynthesis in Asanoa ishikariensis

Class: Metabolic intermediate biosynthesis. Proteins placed by automatic annotation (unreviewed entries).

Sub-pathway: acetyl-CoA from acetate
Step 1 of 2: acetate kinase (EC 2.7.2.1). Genes: ackA (SAMN05421684_3401, A0A1H3R4A5)
  acetate + ATP = acetyl phosphate + ADP [RHEA:11352]
Step 2 of 2: phosphate acetyltransferase (EC 2.3.1.8). Genes: SAMN05421684_3402 (A0A1H3R3B7)
  acetyl-CoA + phosphate = acetyl phosphate + CoA [RHEA:19521]
